L-tryptophan degradation via kynurenine pathway in Nocardioides scoriae

Class: Amino-acid degradation. Proteins placed by automatic annotation (unreviewed entries).

Sub-pathway: L-kynurenine from L-tryptophan
Step 1 of 2: tryptophan 2,3-dioxygenase (EC 1.13.11.11). Genes: kynA (SAMN04488570_2802, A0A1H1VDU6)
  L-tryptophan + O2 = N-formyl-L-kynurenine [RHEA:24536]
